Pyridoxal 5'-phosphate biosynthesis in Yamadazyma tenuis ATCC 10573

Class: Cofactor biosynthesis. Proteins placed by automatic annotation (unreviewed entries).

Member: pyridoxal 5'-phosphate synthase (glutamine hydrolyzing) (EC 4.3.3.6). Genes: CANTEDRAFT_113445 (G3B2E9)
  aldehydo-D-ribose 5-phosphate + D-glyceraldehyde 3-phosphate + L-glutamine = pyridoxal 5'-phosphate + L-glutamate + phosphate + 3 H2O + H(+) [RHEA:31507]
